# Pentose phosphate pathway - Gordonibacter pamelaeae
KEGG pathway gpa00030
Organism: Gordonibacter pamelaeae (Prokaryotes > Bacteria > Actinomycetota > Gordonibacter)
The steps and any description are KEGG's general ones. This genome's genes are matched to them by orthology.
Class: Metabolism > Carbohydrate metabolism

[Pentose phosphate pathway, non-oxidative phase, fructose-6P => ribose-5P (module M00007, partly present)]
1) D-Fructose 6-phosphate + D-Glyceraldehyde 3-phosphate <=> D-Erythrose 4-phosphate + D-Xylulose 5-phosphate (R01067, EC 2.2.1.1). Catalysed by transketolase: GPA_00770.
2) D-Erythrose 4-phosphate + D-Fructose 6-phosphate <=> Sedoheptulose 7-phosphate + D-Glyceraldehyde 3-phosphate. Reaction R08575. No gene is listed for this step.
3) Sedoheptulose 7-phosphate + D-Glyceraldehyde 3-phosphate <=> D-Ribose 5-phosphate + D-Xylulose 5-phosphate (R01641, EC 2.2.1.1). Catalysed by transketolase: GPA_00770.
4) D-Xylulose 5-phosphate <=> D-Ribulose 5-phosphate. Reaction R01529. No gene is listed for this step.
5) D-Ribulose 5-phosphate <=> D-Ribose 5-phosphate. D-Ribose 5-phosphate <=> D-Ribulose 5-phosphate (R01056, EC 5.3.1.6). Catalysed by ribose 5-phosphate isomerase B: GPA_32690.

[Formaldehyde assimilation, ribulose monophosphate pathway (module M00345, partly present)]
1) D-Ribulose 5-phosphate + Formaldehyde <=> D-arabino-Hex-3-ulose 6-phosphate. Reaction R05338. No gene is listed for this step.
2) D-arabino-Hex-3-ulose 6-phosphate <=> D-Fructose 6-phosphate. Reaction R05339. No gene is listed for this step.
3) D-Fructose 6-phosphate => D-Fructose 1,6-bisphosphate. ATP + D-Fructose 6-phosphate <=> ADP + D-Fructose 1,6-bisphosphate (R00756, EC 2.7.1.11). Catalysed by ATP-dependent phosphofructokinase / diphosphate-dependent phosphofructokinase: GPA_09350.
4) D-Fructose 1,6-bisphosphate <=> D-Glyceraldehyde 3-phosphate. D-Fructose 1,6-bisphosphate <=> Glycerone phosphate + D-Glyceraldehyde 3-phosphate (R01068, EC 4.1.2.13). Catalysed by fructose-bisphosphate aldolase, class II: GPA_30690.

[Further reactions]
- D-Glucono-1,5-lactone 6-phosphate => 6-Phospho-D-gluconate. D-Glucono-1,5-lactone 6-phosphate + H2O <=> 6-Phospho-D-gluconate (R02035, EC 3.1.1.31). Catalysed by 6-phosphogluconolactonase: GPA_17970.
- D-Fructose 6-phosphate <=> alpha-D-Glucose 6-phosphate. alpha-D-Glucose 6-phosphate <=> D-Fructose 6-phosphate (R13199, EC 5.3.1.9). Catalysed by glucose-6-phosphate isomerase: GPA_11670.
- alpha-D-Glucose 6-phosphate <=> beta-D-Glucose 6-phosphate (R02739, EC 5.3.1.9). Catalysed by glucose-6-phosphate isomerase: GPA_11670.
- D-Ribose 5-phosphate <=> 5-Phospho-alpha-D-ribose 1-diphosphate. ATP + D-Ribose 5-phosphate <=> AMP + 5-Phospho-alpha-D-ribose 1-diphosphate (R01049, EC 2.7.6.1). Catalysed by ribose-phosphate pyrophosphokinase: GPA_16510.
- D-Glyceraldehyde => D-Glycerate. D-Glyceraldehyde + H2O + Oxidized ferredoxin <=> D-Glycerate + H+ + Reduced ferredoxin (R08571, EC 1.2.7.5). Catalysed by aldehyde:ferredoxin oxidoreductase: GPA_25520.
- D-Fructose 6-phosphate <=> D-Fructose 1,6-bisphosphate. Diphosphate + D-Fructose 6-phosphate <=> Orthophosphate + D-Fructose 1,6-bisphosphate (R00764, EC 2.7.1.90). Catalysed by ATP-dependent phosphofructokinase / diphosphate-dependent phosphofructokinase: GPA_09350.
- D-Fructose 1,6-bisphosphate => D-Fructose 6-phosphate. D-Fructose 1,6-bisphosphate + H2O <=> D-Fructose 6-phosphate + Orthophosphate (R00762, EC 3.1.3.11). Catalysed by fructose-1,6-bisphosphatase III: GPA_30600.
- alpha-D-Glucose 6-phosphate <=> beta-D-Fructose 6-phosphate (R02740, EC 5.3.1.9). Catalysed by glucose-6-phosphate isomerase: GPA_11670.
- beta-D-Glucose <=> D-Glucono-1,5-lactone. beta-D-Glucose + NAD+ <=> D-Glucono-1,5-lactone + NADH + H+ (R01520, EC 1.1.1.47). Catalysed by glucose 1-dehydrogenase: GPA_17990.
- beta-D-Glucose <=> D-Glucono-1,5-lactone. beta-D-Glucose + NADP+ <=> D-Glucono-1,5-lactone + NADPH + H+ (R01521, EC 1.1.1.47). Catalysed by glucose 1-dehydrogenase: GPA_17990.

[Modules complete in this genome]
- PRPP biosynthesis, ribose-5P => PRPP (M00005)
